Wybutosine-tRNA(Phe) biosynthesis in Papaver somniferum

Class: tRNA modification. Proteins placed by automatic annotation (unreviewed entries).

Member: tRNA 4-demethylwyosine synthase (AdoMet-dependent) (EC 4.1.3.44). Genes: C5167_037504 (A0A4Y7IA99), C5167_010082 (A0A4Y7K381)
  N(1)-methylguanosine(37) in tRNA(Phe) + pyruvate + S-adenosyl-L-methionine = 4-demethylwyosine(37) in tRNA(Phe) + 5'-deoxyadenosine + L-methionine + CO2 + H2O [RHEA:36347]
Member: tRNA(Phe) 7-[(3-amino-3-carboxypropyl)-4-demethylwyosine(37)-N(4)]-methyltransferase (EC 2.1.1.282); tRNA(Phe) (4-demethylwyosine(37)-C(7)) aminocarboxypropyltransferase (EC 2.5.1.114). Genes: C5167_039282 (A0A4Y7IEZ1), C5167_009347 (A0A4Y7K074)
  4-demethyl-7-[(3S)-3-amino-3-carboxypropyl]wyosine(37) in tRNA(Phe) + S-adenosyl-L-methionine = 7-[(3S)-3-amino-3-carboxypropyl]wyosine(37) in tRNA(Phe) + S-adenosyl-L-homocysteine + H(+) [RHEA:36635]
  4-demethylwyosine(37) in tRNA(Phe) + S-adenosyl-L-methionine = 4-demethyl-7-[(3S)-3-amino-3-carboxypropyl]wyosine(37) in tRNA(Phe) + S-methyl-5'-thioadenosine + H(+) [RHEA:36355]
